Organism: Terriglobus saanensis SP1PR4. Proteins placed by automatic annotation (unreviewed entries).

Sub-pathway: XMP from IMP
Step 1 of 1: IMP dehydrogenase (EC 1.1.1.205). Genes: guaB (AciPR4_3191, E8V7H3)
  IMP + NAD(+) + H2O = XMP + NADH + H(+) [RHEA:11708]

Pathway: XMP biosynthesis via de novo pathway (purine metabolism) in Terriglobus saanensis SP1PR4.
